Molybdopterin biosynthesis in Hymenobacter mucosus

Class: Cofactor biosynthesis. Proteins placed by automatic annotation (unreviewed entries).

Member: molybdopterin molybdotransferase (EC 2.10.1.1). Genes: SAMN06269173_103275 (A0A238WZN5)
  adenylyl-molybdopterin + molybdate = Mo-molybdopterin + AMP + H(+) [RHEA:35047]
Member: GTP 3',8-cyclase (EC 4.1.99.22). Genes: moaA (SAMN06269173_103270, A0A238WY77)
  GTP + AH2 + S-adenosyl-L-methionine = (8S)-3',8-cyclo-7,8-dihydroguanosine 5'-triphosphate + 5'-deoxyadenosine + L-methionine + A + H(+) [RHEA:49576]
Member: cyclic pyranopterin monophosphate synthase (EC 4.6.1.17). Genes: moaC (SAMN06269173_103274, A0A238X1D0)
  (8S)-3',8-cyclo-7,8-dihydroguanosine 5'-triphosphate = cyclic pyranopterin phosphate + diphosphate [RHEA:49580]
Other members. Genes: SAMN06269173_103271 (A0A238WY87)
